Glycolysis in Reticulibacter mediterranei

Class: Carbohydrate degradation. Proteins placed by automatic annotation (unreviewed entries).

Sub-pathway: D-glyceraldehyde 3-phosphate and glycerone phosphate from D-glucose
Step 2 of 4: glucose-6-phosphate isomerase (EC 5.3.1.9). Genes: pgi (KSF_054080, A0A8J3IMZ5)
  alpha-D-glucose 6-phosphate = beta-D-fructose 6-phosphate [RHEA:11816]
Step 3 of 4: diphosphate--fructose-6-phosphate 1-phosphotransferase (EC 2.7.1.90). Genes: pfp (KSF_012550, A0A8J3MYU3)
  beta-D-fructose 6-phosphate + diphosphate = beta-D-fructose 1,6-bisphosphate + phosphate + H(+) [RHEA:13613]

Sub-pathway: D-glyceraldehyde 3-phosphate from glycerone phosphate
Step 1 of 1: triose-phosphate isomerase (EC 5.3.1.1). Genes: tpiA (KSF_034740, A0A8J3IQ80)
  D-glyceraldehyde 3-phosphate = dihydroxyacetone phosphate [RHEA:18585]

Sub-pathway: pyruvate from D-glyceraldehyde 3-phosphate
Step 2 of 5: phosphoglycerate kinase (EC 2.7.2.3). Genes: pgk (KSF_034750, A0A8J3N0Z6)
  (2R)-3-phosphoglycerate + ATP = (2R)-3-phospho-glyceroyl phosphate + ADP [RHEA:14801]
Step 3 of 5: phosphoglycerate mutase (2,3-diphosphoglycerate-dependent) (EC 5.4.2.11); phosphoglycerate mutase (2,3-diphosphoglycerate-independent) (EC 5.4.2.12). Genes: gpmI (KSF_024950, A0A8J3N2S7)
  (2R)-2-phosphoglycerate = (2R)-3-phosphoglycerate [RHEA:15901]
Step 4 of 5: phosphopyruvate hydratase (EC 4.2.1.11). Genes: eno (KSF_027580, A0A8J3N206)
  (2R)-2-phosphoglycerate = phosphoenolpyruvate + H2O [RHEA:10164]
Step 5 of 5: pyruvate kinase (EC 2.7.1.40). Genes: KSF_060100 (A0A8J3N2N8)
  pyruvate + ATP = phosphoenolpyruvate + ADP + H(+) [RHEA:18157]

Not placed at a step:
Other members. Genes: KSF_110680 (A0A8J3N9W1)
